# Bacterial invasion of epithelial cells - Saimiri boliviensis boliviensis (Bolivian squirrel monkey)
KEGG pathway sbq05100
Organism: Saimiri boliviensis boliviensis (Bolivian squirrel monkey) (Eukaryotes > Animals > Mammals > Primates)
Projected from a reference pathway through KEGG orthologs, so not all of it need apply to this organism.
Class: Human Diseases > Infectious disease: bacterial

[Interactions and regulation (reference wiring, genes placed by orthology)]
* CDH1 activates CTNNB1.
* CTNNB1 is linked to CTNNA3/CTNNA2/CTNNA1 and ARHGAP10 (relation type not given).
* ARHGAP10 activates ACTB group (ACTB, ACTG1, 101050060 [ACTB_G1], 104651678 [ACTB_G1]).
* CBL ubiquitinates MET.
* MET phosphorylates GAB1.
* GAB1 activates PIK3R1 group (PIK3R1, PIK3R2, PIK3R3, PIK3CB, PIK3CA, PIK3CD) and CRK/CRKL.
* PIK3R1 group activates CDC42.
* CDC42 activates WASL.
* WASL activates ACTR2 group (ACTR2, ACTR3, ACTR3B, ARPC5, ARPC5L, ARPC4, ARPC1B, ARPC1A, ARPC2, 101043265 [ARPC3]).
* ACTR2 group activates ACTB group.
* CRK/CRKL activates DOCK1.
* DOCK1 activates RAC1.
* RAC1 activates WASF1/WASF2.
* WASF1/WASF2 activates ACTR2 group.
* SRC activates CTTN/HCLS1 and PTK2.
* CTTN/HCLS1 activates DNM1/DNM3/DNM2.
* PTK2 activates BCAR1.
* BCAR1 phosphorylates PXN.
* PXN activates ACTB group.
* FN1 activates ITGA5/ITGB1.
* ITGA5/ITGB1 activates ILK.
* ILK phosphorylates PXN.
* ARHGEF26 activates RHOG.
* RHOG activates ELMO1/ELMO2/ELMO3.
* ELMO1/ELMO2/ELMO3 activates DOCK1.
* RHOA/RHOC/104650592 [RHOA] activates ACTB group.
* VCL activates ACTB group.

[Genes]
* PIK3CB (101027982): phosphatidylinositol 4,5-bisphosphate 3-kinase catalytic subunit beta isoform isoform X1 [K00922; EC 2.7.1.153]
* PIK3CA (101029768): phosphatidylinositol 4,5-bisphosphate 3-kinase catalytic subunit alpha isoform [K00922; EC 2.7.1.153]
* PIK3CD (101052779): phosphatidylinositol 4,5-bisphosphate 3-kinase catalytic subunit delta isoform isoform X1 [K00922; EC 2.7.1.153]
* DNM1 (101038089): dynamin-1 isoform X1 [K01528; EC 3.6.5.5]
* DNM3 (101038308): dynamin-3 isoform X2 [K01528; EC 3.6.5.5]
* CTNNB1 (101043327): catenin beta-1 isoform X1 [K02105]
* PIK3R1 (101032496): phosphatidylinositol 3-kinase regulatory subunit alpha isoform X1 [K02649]
* PIK3R2 (101033359): phosphatidylinositol 3-kinase regulatory subunit beta [K02649]
* PIK3R3 (101050592): phosphatidylinositol 3-kinase regulatory subunit gamma isoform X1 [K02649]
* RAC1 (101042808): ras-related C3 botulinum toxin substrate 1 [K04392]
* CDC42 (101050895): cell division control protein 42 homolog isoform X1 [K04393]
* CRK (101029260): adapter molecule crk [K04438]
* CRKL (101051048): crk-like protein [K04438]
* RHOA (101052068): transforming protein RhoA [K04513]
* 104650592: ras-like GTP-binding protein O-RHO [K04513]
* RHOC (104652261): rho-related GTP-binding protein RhoC [K04513]
* 101036111: LOW QUALITY PROTEIN: uncharacterized protein LOC101036111 [K04644]
* CLTA (101044263): clathrin light chain A isoform X4 [K04644]
* 101048519: clathrin light chain A-like [K04644]
* CLTB (101032662): clathrin light chain B [K04645]
* CLTC (101039277): clathrin heavy chain 1 isoform X2 [K04646]
* CLTCL1 (101054474): clathrin heavy chain 2 isoform X1 [K04646]
* CBL (101053489): LOW QUALITY PROTEIN: E3 ubiquitin-protein ligase CBL [K04707; EC 2.3.2.27]
* MET (101038696): hepatocyte growth factor receptor isoform X2 [K05099; EC 2.7.10.1]
* CDH1 (101049706): cadherin-1 [K05689]
* CTNNA3 (101030426): catenin alpha-3 isoform X1 [K05691]
* CTNNA2 (101037437): catenin alpha-2 isoform X4 [K05691]
* CTNNA1 (101038365): catenin alpha-1 isoform X1 [K05691]
* ACTB (101037287): actin, cytoplasmic 1 [K05692]
* ACTG1 (101049910): actin, cytoplasmic 2 [K05692]
* 101050060: actin, cytoplasmic 2-like isoform X1 [K05692]
* 104651678: actin, cytoplasmic 1-like [K05692]
* VCL (101045429): vinculin isoform X2 [K05700]
* SRC (101051959): proto-oncogene tyrosine-protein kinase Src isoform X1 [K05704; EC 2.7.10.2]
* FN1 (101045340): fibronectin isoform X10 [K05717]
* ITGB1 (101040620): integrin beta-1 isoform X1 [K05719]
* PTK2 (101052217): focal adhesion kinase 1 [K05725; EC 2.7.10.2]
* BCAR1 (101041293): breast cancer anti-estrogen resistance protein 1 isoform X1 [K05726]
* WASF2 (101045414): wiskott-Aldrich syndrome protein family member 2 [K05748]
* WASF1 (101046766): wiskott-Aldrich syndrome protein family member 1 isoform X1 [K05753]
* ARPC5 (101033977): actin-related protein 2/3 complex subunit 5 isoform X2 [K05754]
* ARPC5L (101052542): actin-related protein 2/3 complex subunit 5-like protein [K05754]
* ARPC4 (101043531): actin-related protein 2/3 complex subunit 4 isoform X1 [K05755]
* 101043265: LOW QUALITY PROTEIN: actin-related protein 2/3 complex subunit 3-like [K05756]
* ARPC1B (101038366): actin-related protein 2/3 complex subunit 1B [K05757]
* ARPC1A (101038677): actin-related protein 2/3 complex subunit 1A [K05757]
* ARPC2 (101035752): actin-related protein 2/3 complex subunit 2 [K05758]
* PXN (101054286): paxillin isoform X1 [K05760]
* CTTN (101041507): src substrate cortactin [K06106]
* HCLS1 (101041938): hematopoietic lineage cell-specific protein [K06106]
* ILK (101029493): integrin-linked protein kinase isoform X1 [K06272; EC 2.7.11.1]
* CAV1 (101039198): caveolin-1 isoform X1 [K06278]
* SHC1 (101038895): SHC-transforming protein 1 [K06279]
* 101047748: SHC-transforming protein 1 [K06279]
* ITGA5 (101043820): integrin alpha-5 [K06484]
* RHOG (101050294): rho-related GTP-binding protein RhoG [K07863]
* GAB1 (101040995): GRB2-associated-binding protein 1 isoform X4 [K09593]
* ELMO1 (101039068): engulfment and cell motility protein 1 [K12366]
* CAV2 (101039961): caveolin-2 [K12958]
* CAV3 (101051489): caveolin-3 [K12959]
* DOCK1 (101053057): dedicator of cytokinesis protein 1 [K13708]
* MAD2L2 (101044104): mitotic spindle assembly checkpoint protein MAD2B [K13728]
* ARHGAP10 (101031573): Rho GTPase-activating protein 10 [K13736]
* SEPT1 (101052363): septin-1 isoform X1 [K13737]
* CD2AP (101052739): CD2-associated protein isoform X1 [K13738]
* ARHGEF26 (101048605): Rho guanine nucleotide exchange factor 26 [K13744]
* SEPT12 (101030737): septin-12 [K16938]
* SEPT9 (101048644): septin-9 isoform X2 [K16938]
* SEPT3 (101053344): neuronal-specific septin-3 isoform X1 [K16938]
* SEPT8 (101037421): septin-8 isoform X1 [K16939]
* SEPT6 (101049294): septin-6 isoform X1 [K16939]
* SEPT11 (101051885): septin-11 isoform X2 [K16939]
* SEPT2 (101040611): septin-2 [K16942]
* ACTR2 (101034581): actin-related protein 2 isoform X1 [K17260]
* SHC2 (101048523): SHC-transforming protein 2 [K17447]
* SHC3 (101028764): SHC-transforming protein 3 [K17448]
* SHC4 (101032627): SHC-transforming protein 4 [K17449]
* ACTR3 (101040892): actin-related protein 3 [K18584]
* ACTR3B (101050762): actin-related protein 3B [K18584]
* ELMO2 (101037840): engulfment and cell motility protein 2 [K18985]
* ELMO3 (101052065): engulfment and cell motility protein 3 [K19241]
* DNM2 (101039773): dynamin-2 isoform X1 [K23484; EC 3.6.5.5]
* WASL (101054104): neural Wiskott-Aldrich syndrome protein [K23612]
